Fatty Acid Metabolism in Kiritimatiella glycovorans L21 Fru AB
Subsystem of EMBL GEMs Kiritimatiella glycovorans L21 Fru AB, a genome-scale metabolic model of Kiritimatiella glycovorans L21 Fru AB. It holds 4 reactions.
The model file names no subsystems; reactions are grouped by the subsystem or pathway that their identifiers have in BiGG, VMH, KEGG or MetaCyc, so a group may be only a fragment of its pathway.

reaction | equation | compartment | EC | gene rule | PMID
DESAT16: Palmitoyl CoA desaturase  n C160CoA   n C161CoA | H+ + NADPH + O2 + Palmitoyl-CoA (n-C16:0CoA) → 2 H2O + Hexadecenoyl-CoA (n-C16:1CoA) + NADP+ | cytosol | 1.14.19.1 | - | -
FAO10 | ATP + 9 CoA + 7 FAD + 8 H2O + 8 NAD+ + Octadecenoate (n-C18:1) → 9 Acetyl-CoA + AMP + 7 FADH2 + 8 H+ + 8 NADH + Diphosphate | cytosol | - | - | -
FAO11 | ATP + 8 CoA + 6 FAD + 7 H2O + Hexadecenoate (n-C16:1) + 7 NAD+ → 8 Acetyl-CoA + AMP + 6 FADH2 + 7 H+ + 7 NADH + Diphosphate | cytosol | - | - | -
FAO3: Fatty acid oxidation (octadecanoate) | ATP + 9 CoA + 8 FAD + 8 H2O + 8 NAD+ + Octadecanoate (n-C18:0) → 9 Acetyl-CoA + AMP + 8 FADH2 + 8 H+ + 8 NADH + Diphosphate | cytosol | - | - | -